XMP biosynthesis via de novo pathway in Neisseria chenwenguii

Class: Purine metabolism. Proteins placed by automatic annotation (unreviewed entries).

Sub-pathway: XMP from IMP
Step 1 of 1: IMP dehydrogenase (EC 1.1.1.205). Genes: guaB (BG910_02235, A0A220S4Q7)
  IMP + NAD(+) + H2O = XMP + NADH + H(+) [RHEA:11708]
